L-cysteine biosynthesis in Brevundimonas aurantiaca

Class: Amino-acid biosynthesis. Proteins placed by automatic annotation (unreviewed entries).

Sub-pathway: L-cysteine from L-serine
Step 1 of 2: serine O-acetyltransferase (EC 2.3.1.30). Genes: GGQ93_001404 (A0A7W9C640)
  L-serine + acetyl-CoA = O-acetyl-L-serine + CoA [RHEA:24560]
